Pathway: Naphthalene degradation - Desulfovibrio mangrovi
KEGG pathway psyf00626
Organism: Desulfovibrio mangrovi (Prokaryotes > Bacteria > Thermodesulfobacteriota > Desulfovibrio)
Derived from the reference map by orthology, which does not show that the pathway is active here.
Only part of this genome's gene assignments is listed here.
Class: Metabolism > Xenobiotics biodegradation and metabolism

Reactions:
- 1-Hydroxymethylnaphthalene => 1-Naphthaldehyde. 1-Hydroxymethylnaphthalene + NAD+ <=> 1-Naphthaldehyde + NADH + H+ (R06917, EC 1.1.1.1). Catalysed by alcohol dehydrogenase: N1030_03930.
- (2-Naphthyl)methanol => 2-Naphthaldehyde. (2-Naphthyl)methanol + NAD+ <=> 2-Naphthaldehyde + NADH + H+ (R06927, EC 1.1.1.1). Catalysed by alcohol dehydrogenase: N1030_03930.
